Protein homeostasis > ubiquitin-proteasome system
Phyllostachys edulis, MapMan bin assignment (PLAZA 5.0)

Identifier: 19.2
Parent bin: Protein homeostasis
Child terms with annotated genes: Protein homeostasis > ubiquitin-proteasome system > N-degron pathways (70); Protein homeostasis > ubiquitin-proteasome system > ubiquitin-fold protein conjugation (827); Protein homeostasis > ubiquitin-proteasome system > ubiquitin-fold protein deconjugation (119); Protein homeostasis > ubiquitin-proteasome system > membrane-associated protein degradation (70); Protein homeostasis > ubiquitin-proteasome system > 26S proteasome (111)

Protein homeostasis > ubiquitin-proteasome system > N-degron pathways (70):
PH02Gene00797, PH02Gene01694, PH02Gene02662, PH02Gene03615, PH02Gene04070, PH02Gene04086, PH02Gene05375, PH02Gene06232, PH02Gene06274, PH02Gene07789, PH02Gene08509, PH02Gene09038, PH02Gene09546, PH02Gene09597, PH02Gene10117, PH02Gene10118, PH02Gene10119, PH02Gene11016, PH02Gene11211, PH02Gene11978, PH02Gene13665, PH02Gene14201, PH02Gene16108, PH02Gene19107, PH02Gene19867,
PH02Gene20583, PH02Gene21524, PH02Gene22419, PH02Gene23456, PH02Gene24550, PH02Gene24876, PH02Gene25649, PH02Gene26175, PH02Gene26697, PH02Gene27004, PH02Gene27006, PH02Gene28746, PH02Gene28764, PH02Gene28890, PH02Gene29254, PH02Gene30206, PH02Gene33351, PH02Gene33817, PH02Gene33835, PH02Gene34382, PH02Gene35195, PH02Gene36083, PH02Gene36085, PH02Gene36723, PH02Gene37627,
PH02Gene37941, PH02Gene39825, PH02Gene39832, PH02Gene39860, PH02Gene41406, PH02Gene41694, PH02Gene43669, PH02Gene43680, PH02Gene44119, PH02Gene44755, PH02Gene44919, PH02Gene44920, PH02Gene46379, PH02Gene46805, PH02Gene47072, PH02Gene47077, PH02Gene47878, PH02Gene47936, PH02Gene48234, PH02Gene50112

Protein homeostasis > ubiquitin-proteasome system > ubiquitin-fold protein conjugation (827):
PH02Gene00049 PH02Gene00096 PH02Gene00170 PH02Gene00175 PH02Gene00192 PH02Gene00217 PH02Gene00263 PH02Gene00297 PH02Gene00336 PH02Gene00377 PH02Gene00430 PH02Gene00480 PH02Gene00505 PH02Gene00567 PH02Gene00576 PH02Gene00577 PH02Gene00610 PH02Gene00614 PH02Gene00659 PH02Gene00665 PH02Gene00678 PH02Gene00729 PH02Gene00748 PH02Gene00812 PH02Gene00857
PH02Gene00894 PH02Gene01012 PH02Gene01040 PH02Gene01058 PH02Gene01063 PH02Gene01065 PH02Gene01097 PH02Gene01107 PH02Gene01128 PH02Gene01144 PH02Gene01160 PH02Gene01165 PH02Gene01199 PH02Gene01270 PH02Gene01275 PH02Gene01361 PH02Gene01366 PH02Gene01379 PH02Gene01431 PH02Gene01448 PH02Gene01493 PH02Gene01555 PH02Gene01570 PH02Gene01685 PH02Gene01901
PH02Gene01910 PH02Gene01915 PH02Gene01975 PH02Gene02085 PH02Gene02122 PH02Gene02169 PH02Gene02178 PH02Gene02180 PH02Gene02238 PH02Gene02294 PH02Gene02301 PH02Gene02322 PH02Gene02394 PH02Gene02407 PH02Gene02497 PH02Gene02662 PH02Gene02664 PH02Gene02680 PH02Gene02695 PH02Gene02743 PH02Gene02764 PH02Gene02826 PH02Gene02993 PH02Gene02996 PH02Gene03120
PH02Gene03151 PH02Gene03155 PH02Gene03180 PH02Gene03219 PH02Gene03260 PH02Gene03324 PH02Gene03335 PH02Gene03386 PH02Gene03393 PH02Gene03402 PH02Gene03505 PH02Gene03531 PH02Gene03542 PH02Gene03546 PH02Gene03604 PH02Gene03615 PH02Gene03640 PH02Gene03675 PH02Gene03701 PH02Gene03747 PH02Gene03800 PH02Gene03808 PH02Gene03818 PH02Gene03822 PH02Gene03858
PH02Gene03979 PH02Gene04209 PH02Gene04253 PH02Gene04260 PH02Gene04274 PH02Gene04292 PH02Gene04381 PH02Gene04390 PH02Gene04417 PH02Gene04525 PH02Gene04591 PH02Gene04685 PH02Gene04759 PH02Gene04790 PH02Gene04858 PH02Gene04896 PH02Gene04899 PH02Gene04903 PH02Gene04977 PH02Gene05081 PH02Gene05103 PH02Gene05122 PH02Gene05257 PH02Gene05269 PH02Gene05414
PH02Gene05419 PH02Gene05458 PH02Gene05464 PH02Gene05520 PH02Gene05535 PH02Gene05565 PH02Gene05577 PH02Gene05623 PH02Gene05663 PH02Gene05711 PH02Gene05744 PH02Gene05745 PH02Gene05805 PH02Gene05807 PH02Gene05926 PH02Gene06083 PH02Gene06182 PH02Gene06452 PH02Gene06468 PH02Gene06503 PH02Gene06585 PH02Gene06618 PH02Gene06679 PH02Gene06701 PH02Gene06703
PH02Gene06768 PH02Gene06796 PH02Gene06802 PH02Gene06803 PH02Gene06835 PH02Gene06845 PH02Gene06920 PH02Gene06952 PH02Gene07003 PH02Gene07145 PH02Gene07217 PH02Gene07227 PH02Gene07277 PH02Gene07322 PH02Gene07354 PH02Gene07453 PH02Gene07466 PH02Gene07490 PH02Gene07548 PH02Gene07653 PH02Gene07655 PH02Gene07663 PH02Gene07684 PH02Gene07687 PH02Gene07789
PH02Gene07872 PH02Gene07884 PH02Gene07942 PH02Gene07943 PH02Gene07967 PH02Gene08110 PH02Gene08290 PH02Gene08296 PH02Gene08306 PH02Gene08486 PH02Gene08557 PH02Gene08585 PH02Gene08649 PH02Gene08707 PH02Gene08717 PH02Gene08718 PH02Gene08784 PH02Gene09049 PH02Gene09229 PH02Gene09245 PH02Gene09259 PH02Gene09265 PH02Gene09310 PH02Gene09343 PH02Gene09347
PH02Gene09349 PH02Gene09351 PH02Gene09353 PH02Gene09364 PH02Gene09371 PH02Gene09405 PH02Gene09430 PH02Gene09432 PH02Gene09445 PH02Gene09465 PH02Gene09597 PH02Gene09599 PH02Gene09665 PH02Gene09719 PH02Gene09831 PH02Gene09909 PH02Gene09985 PH02Gene10001 PH02Gene10035 PH02Gene10046 PH02Gene10068 PH02Gene10178 PH02Gene10254 PH02Gene10356 PH02Gene10432
PH02Gene10451 PH02Gene10460 PH02Gene10607 PH02Gene10628 PH02Gene10744 PH02Gene10751 PH02Gene10813 PH02Gene10929 PH02Gene11008 PH02Gene11009 PH02Gene11016 PH02Gene11142 PH02Gene11256 PH02Gene11309 PH02Gene11349 PH02Gene11368 PH02Gene11545 PH02Gene11603 PH02Gene11686 PH02Gene11795 PH02Gene11825 PH02Gene11895 PH02Gene11944 PH02Gene12220 PH02Gene12325
PH02Gene12485 PH02Gene12504 PH02Gene12688 PH02Gene12696 PH02Gene12706 PH02Gene12742 PH02Gene12841 PH02Gene12957 PH02Gene13048 PH02Gene13084 PH02Gene13187 PH02Gene13230 PH02Gene13361 PH02Gene13483 PH02Gene13498 PH02Gene13527 PH02Gene13591 PH02Gene13595 PH02Gene13609 PH02Gene13623 PH02Gene13644 PH02Gene13658 PH02Gene13746 PH02Gene13751 PH02Gene13848
PH02Gene13899 PH02Gene13952 PH02Gene13987 PH02Gene13991 PH02Gene14030 PH02Gene14283 PH02Gene14445 PH02Gene14456 PH02Gene14576 PH02Gene14630 PH02Gene14663 PH02Gene14826 PH02Gene14864 PH02Gene14896 PH02Gene15005 PH02Gene15177 PH02Gene15179 PH02Gene15199 PH02Gene15281 PH02Gene15287 PH02Gene15339 PH02Gene15460 PH02Gene15462 PH02Gene15487 PH02Gene15527
PH02Gene15578 PH02Gene15688 PH02Gene15698 PH02Gene15702 PH02Gene15726 PH02Gene15857 PH02Gene15933 PH02Gene15948 PH02Gene16039 PH02Gene16067 PH02Gene16089 PH02Gene16090 PH02Gene16170 PH02Gene16221 PH02Gene16374 PH02Gene16391 PH02Gene16399 PH02Gene16452 PH02Gene16496 PH02Gene16560 PH02Gene16651 PH02Gene16695 PH02Gene16822 PH02Gene16911 PH02Gene17087
PH02Gene17242 PH02Gene17251 PH02Gene17262 PH02Gene17350 PH02Gene17371 PH02Gene17494 PH02Gene17502 PH02Gene17513 PH02Gene17526 PH02Gene17566 PH02Gene17616 PH02Gene17672 PH02Gene17677 PH02Gene17678 PH02Gene17892 PH02Gene18028 PH02Gene18110 PH02Gene18206 PH02Gene18361 PH02Gene18362 PH02Gene18426 PH02Gene18618 PH02Gene18639 PH02Gene18777 PH02Gene18855
PH02Gene18859 PH02Gene18920 PH02Gene18936 PH02Gene19094 PH02Gene19157 PH02Gene19161 PH02Gene19166 PH02Gene19230 PH02Gene19376 PH02Gene19385 PH02Gene19457 PH02Gene19550 PH02Gene19624 PH02Gene19625 PH02Gene19645 PH02Gene19713 PH02Gene19947 PH02Gene20027 PH02Gene20094 PH02Gene20098 PH02Gene20431 PH02Gene20450 PH02Gene20479 PH02Gene20581 PH02Gene20584
PH02Gene20637 PH02Gene20682 PH02Gene20749 PH02Gene20772 PH02Gene20826 PH02Gene20835 PH02Gene20838 PH02Gene20847 PH02Gene20910 PH02Gene21183 PH02Gene21186 PH02Gene21188 PH02Gene21234 PH02Gene21235 PH02Gene21372 PH02Gene21414 PH02Gene21415 PH02Gene21417 PH02Gene21509 PH02Gene21629 PH02Gene21652 PH02Gene21741 PH02Gene21851 PH02Gene21852 PH02Gene21867
PH02Gene21914 PH02Gene21966 PH02Gene22021 PH02Gene22033 PH02Gene22066 PH02Gene22234 PH02Gene22427 PH02Gene22462 PH02Gene22472 PH02Gene22513 PH02Gene22582 PH02Gene22682 PH02Gene22904 PH02Gene22925 PH02Gene22943 PH02Gene22972 PH02Gene23002 PH02Gene23009 PH02Gene23156 PH02Gene23187 PH02Gene23241 PH02Gene23258 PH02Gene23420 PH02Gene23527 PH02Gene23528
PH02Gene23529 PH02Gene23629 PH02Gene23638 PH02Gene23667 PH02Gene23868 PH02Gene23869 PH02Gene23928 PH02Gene23950 PH02Gene23983 PH02Gene23986 PH02Gene24091 PH02Gene24167 PH02Gene24169 PH02Gene24226 PH02Gene24271 PH02Gene24311 PH02Gene24355 PH02Gene24389 PH02Gene24390 PH02Gene24391 PH02Gene24397 PH02Gene24554 PH02Gene24746 PH02Gene24847 PH02Gene24883
PH02Gene24945 PH02Gene24997 PH02Gene25050 PH02Gene25112 PH02Gene25275 PH02Gene25276 PH02Gene25280 PH02Gene25284 PH02Gene25299 PH02Gene25599 PH02Gene25644 PH02Gene25744 PH02Gene25822 PH02Gene25846 PH02Gene25863 PH02Gene25882 PH02Gene25893 PH02Gene26092 PH02Gene26113 PH02Gene26114 PH02Gene26210 PH02Gene26215 PH02Gene26259 PH02Gene26319 PH02Gene26332
PH02Gene26374 PH02Gene26468 PH02Gene26494 PH02Gene26673 PH02Gene26826 PH02Gene26829 PH02Gene26831 PH02Gene26844 PH02Gene26963 PH02Gene26965 PH02Gene26966 PH02Gene26967 PH02Gene27123 PH02Gene27149 PH02Gene27209 PH02Gene27306 PH02Gene27347 PH02Gene27413 PH02Gene27490 PH02Gene27514 PH02Gene27533 PH02Gene27588 PH02Gene27807 PH02Gene27881 PH02Gene27908
PH02Gene27912 PH02Gene28061 PH02Gene28091 PH02Gene28411 PH02Gene28432 PH02Gene28453 PH02Gene28483 PH02Gene28543 PH02Gene28683 PH02Gene28786 PH02Gene28884 PH02Gene28890 PH02Gene28986 PH02Gene29013 PH02Gene29121 PH02Gene29122 PH02Gene29128 PH02Gene29169 PH02Gene29243 PH02Gene29262 PH02Gene29420 PH02Gene29496 PH02Gene29535 PH02Gene29553 PH02Gene29645
PH02Gene29654 PH02Gene29713 PH02Gene29722 PH02Gene29814 PH02Gene29837 PH02Gene29916 PH02Gene29935 PH02Gene30085 PH02Gene30086 PH02Gene30110 PH02Gene30132 PH02Gene30207 PH02Gene30235 PH02Gene30304 PH02Gene30435 PH02Gene30482 PH02Gene30501 PH02Gene30518 PH02Gene30561 PH02Gene30634 PH02Gene30670 PH02Gene30681 PH02Gene30685 PH02Gene30881 PH02Gene31005
PH02Gene31102 PH02Gene31124 PH02Gene31236 PH02Gene31238 PH02Gene31250 PH02Gene31266 PH02Gene31295 PH02Gene31349 PH02Gene31350 PH02Gene31364 PH02Gene31377 PH02Gene31411 PH02Gene31416 PH02Gene31418 PH02Gene31435 PH02Gene31529 PH02Gene31561 PH02Gene31617 PH02Gene31708 PH02Gene31868 PH02Gene31904 PH02Gene31922 PH02Gene31951 PH02Gene31961 PH02Gene32021
PH02Gene32072 PH02Gene32122 PH02Gene32150 PH02Gene32553 PH02Gene32566 PH02Gene32602 PH02Gene32622 PH02Gene32655 PH02Gene32671 PH02Gene32855 PH02Gene32866 PH02Gene33010 PH02Gene33012 PH02Gene33013 PH02Gene33017 PH02Gene33018 PH02Gene33098 PH02Gene33108 PH02Gene33147 PH02Gene33299 PH02Gene33418 PH02Gene33461 PH02Gene33588 PH02Gene33619 PH02Gene33663
PH02Gene33756 PH02Gene33767 PH02Gene33811 PH02Gene33956 PH02Gene33977 PH02Gene34103 PH02Gene34135 PH02Gene34160 PH02Gene34300 PH02Gene34380 PH02Gene34382 PH02Gene34393 PH02Gene34428 PH02Gene34454 PH02Gene34480 PH02Gene34667 PH02Gene34723 PH02Gene34724 PH02Gene34762 PH02Gene34803 PH02Gene34901 PH02Gene34935 PH02Gene35026 PH02Gene35051 PH02Gene35092
PH02Gene35241 PH02Gene35248 PH02Gene35382 PH02Gene35420 PH02Gene35684 PH02Gene35896 PH02Gene35958 PH02Gene36062 PH02Gene36171 PH02Gene36282 PH02Gene36308 PH02Gene36353 PH02Gene36520 PH02Gene36626 PH02Gene36627 PH02Gene36662 PH02Gene36722 PH02Gene36753 PH02Gene36943 PH02Gene37022 PH02Gene37032 PH02Gene37065 PH02Gene37208 PH02Gene37243 PH02Gene37287
PH02Gene37364 PH02Gene37490 PH02Gene37492 PH02Gene37513 PH02Gene37586 PH02Gene37600 PH02Gene37616 PH02Gene37627 PH02Gene37816 PH02Gene37853 PH02Gene37854 PH02Gene37885 PH02Gene37924 PH02Gene38065 PH02Gene38220 PH02Gene38404 PH02Gene38548 PH02Gene38776 PH02Gene38873 PH02Gene38909 PH02Gene38916 PH02Gene38948 PH02Gene38968 PH02Gene39036 PH02Gene39071
PH02Gene39134 PH02Gene39155 PH02Gene39244 PH02Gene39246 PH02Gene39312 PH02Gene39351 PH02Gene39455 PH02Gene39504 PH02Gene39692 PH02Gene39759 PH02Gene39866 PH02Gene40227 PH02Gene40287 PH02Gene40392 PH02Gene40571 PH02Gene40812 PH02Gene40872 PH02Gene40919 PH02Gene40957 PH02Gene41007 PH02Gene41054 PH02Gene41159 PH02Gene41272 PH02Gene41369 PH02Gene41465
PH02Gene41546 PH02Gene41548 PH02Gene41592 PH02Gene41608 PH02Gene41609 PH02Gene41671 PH02Gene41694 PH02Gene41778 PH02Gene41928 PH02Gene41954 PH02Gene42145 PH02Gene42189 PH02Gene42206 PH02Gene42348 PH02Gene42376 PH02Gene42377 PH02Gene42453 PH02Gene42546 PH02Gene42562 PH02Gene42835 PH02Gene42851 PH02Gene42941 PH02Gene43028 PH02Gene43031 PH02Gene43037
PH02Gene43101 PH02Gene43316 PH02Gene43427 PH02Gene43456 PH02Gene43463 PH02Gene43585 PH02Gene43739 PH02Gene43763 PH02Gene43778 PH02Gene43830 PH02Gene43865 PH02Gene43976 PH02Gene43978 PH02Gene43980 PH02Gene44072 PH02Gene44133 PH02Gene44135 PH02Gene44142 PH02Gene44168 PH02Gene44215 PH02Gene44216 PH02Gene44314 PH02Gene44367 PH02Gene44386 PH02Gene44515
PH02Gene44641 PH02Gene44670 PH02Gene44759 PH02Gene44898 PH02Gene45042 PH02Gene45087 PH02Gene45276 PH02Gene45302 PH02Gene45318 PH02Gene45472 PH02Gene45474 PH02Gene45790 PH02Gene45899 PH02Gene45971 PH02Gene46287 PH02Gene46417 PH02Gene46506 PH02Gene46514 PH02Gene46593 PH02Gene46604 PH02Gene46829 PH02Gene46838 PH02Gene46966 PH02Gene47010 PH02Gene47090
PH02Gene47122 PH02Gene47160 PH02Gene47218 PH02Gene47268 PH02Gene47317 PH02Gene47368 PH02Gene47595 PH02Gene47621 PH02Gene47732 PH02Gene47742 PH02Gene47939 PH02Gene47943 PH02Gene47992 PH02Gene48059 PH02Gene48060 PH02Gene48074 PH02Gene48145 PH02Gene48146 PH02Gene48158 PH02Gene48168 PH02Gene48189 PH02Gene48241 PH02Gene48312 PH02Gene48340 PH02Gene48467
PH02Gene48468 PH02Gene48535 PH02Gene48708 PH02Gene48818 PH02Gene48875 PH02Gene48942 PH02Gene48943 PH02Gene49093 PH02Gene49137 PH02Gene49182 PH02Gene49285 PH02Gene49337 PH02Gene49527 PH02Gene49880 PH02Gene49977 PH02Gene49989 PH02Gene50366 PH02Gene50623 PH02Gene50634 PH02Gene50707 PH02Gene50733 PH02Gene50743 PH02Gene50871 PH02Gene51092 PH02Gene51111
PH02Gene51148 PH02Gene51417

Protein homeostasis > ubiquitin-proteasome system > ubiquitin-fold protein deconjugation (119):
PH02Gene00230 PH02Gene00379 PH02Gene00450 PH02Gene00721 PH02Gene00936 PH02Gene01124 PH02Gene01291 PH02Gene01592 PH02Gene01808 PH02Gene02131 PH02Gene02188 PH02Gene02699 PH02Gene04603 PH02Gene04811 PH02Gene05325 PH02Gene05436 PH02Gene05450 PH02Gene06199 PH02Gene06421 PH02Gene07511 PH02Gene07547 PH02Gene08309 PH02Gene08638 PH02Gene09123 PH02Gene09223
PH02Gene09466 PH02Gene09669 PH02Gene10912 PH02Gene10935 PH02Gene10986 PH02Gene11139 PH02Gene11290 PH02Gene12314 PH02Gene12835 PH02Gene13105 PH02Gene13390 PH02Gene13480 PH02Gene13840 PH02Gene14551 PH02Gene14554 PH02Gene15253 PH02Gene15270 PH02Gene15441 PH02Gene15962 PH02Gene16029 PH02Gene16140 PH02Gene16195 PH02Gene16283 PH02Gene16395 PH02Gene16741
PH02Gene16846 PH02Gene17443 PH02Gene17728 PH02Gene18065 PH02Gene19598 PH02Gene20597 PH02Gene21213 PH02Gene21293 PH02Gene21515 PH02Gene21733 PH02Gene21762 PH02Gene21994 PH02Gene22284 PH02Gene22492 PH02Gene22540 PH02Gene23618 PH02Gene23909 PH02Gene25343 PH02Gene25369 PH02Gene25637 PH02Gene26126 PH02Gene26321 PH02Gene27450 PH02Gene28362 PH02Gene28512
PH02Gene28934 PH02Gene29018 PH02Gene29373 PH02Gene29714 PH02Gene30123 PH02Gene30769 PH02Gene31615 PH02Gene33187 PH02Gene33384 PH02Gene33419 PH02Gene33483 PH02Gene33660 PH02Gene34330 PH02Gene34566 PH02Gene34599 PH02Gene34679 PH02Gene35679 PH02Gene36184 PH02Gene36214 PH02Gene37403 PH02Gene37933 PH02Gene38056 PH02Gene38137 PH02Gene38324 PH02Gene38337
PH02Gene39070 PH02Gene39111 PH02Gene39503 PH02Gene39804 PH02Gene40021 PH02Gene40375 PH02Gene41370 PH02Gene42176 PH02Gene42469 PH02Gene42698 PH02Gene43130 PH02Gene43644 PH02Gene43803 PH02Gene46603 PH02Gene46649 PH02Gene46815 PH02Gene47007 PH02Gene47816 PH02Gene48223

Protein homeostasis > ubiquitin-proteasome system > membrane-associated protein degradation (70):
PH02Gene00595, PH02Gene00831, PH02Gene03075, PH02Gene03151, PH02Gene03245, PH02Gene03597, PH02Gene03944, PH02Gene03985, PH02Gene04083, PH02Gene04799, PH02Gene04819, PH02Gene04977, PH02Gene05296, PH02Gene06663, PH02Gene08189, PH02Gene08399, PH02Gene08484, PH02Gene08638, PH02Gene08902, PH02Gene10160, PH02Gene10329, PH02Gene10369, PH02Gene10999, PH02Gene11052, PH02Gene11230,
PH02Gene11325, PH02Gene13127, PH02Gene13805, PH02Gene13874, PH02Gene14081, PH02Gene15239, PH02Gene15393, PH02Gene16371, PH02Gene17093, PH02Gene18386, PH02Gene19048, PH02Gene20860, PH02Gene23618, PH02Gene24990, PH02Gene26031, PH02Gene26244, PH02Gene26332, PH02Gene28027, PH02Gene28249, PH02Gene29392, PH02Gene29513, PH02Gene29704, PH02Gene29935, PH02Gene30732, PH02Gene30891,
PH02Gene31751, PH02Gene31825, PH02Gene32602, PH02Gene34000, PH02Gene34239, PH02Gene34257, PH02Gene34540, PH02Gene34558, PH02Gene36006, PH02Gene37990, PH02Gene38029, PH02Gene39539, PH02Gene41008, PH02Gene42417, PH02Gene43802, PH02Gene44084, PH02Gene46101, PH02Gene46485, PH02Gene47888, PH02Gene50445

Protein homeostasis > ubiquitin-proteasome system > 26S proteasome (111):
PH02Gene00026, PH02Gene01730, PH02Gene01751, PH02Gene02135, PH02Gene02385, PH02Gene02666, PH02Gene03247, PH02Gene03755, PH02Gene03953, PH02Gene04709, PH02Gene04795, PH02Gene05018, PH02Gene05086, PH02Gene05112, PH02Gene05503, PH02Gene05584, PH02Gene06947, PH02Gene07125, PH02Gene07166, PH02Gene08186, PH02Gene08393, PH02Gene08675, PH02Gene08890, PH02Gene09216, PH02Gene09323,
PH02Gene09395, PH02Gene09601, PH02Gene10092, PH02Gene10114, PH02Gene10148, PH02Gene11193, PH02Gene11257, PH02Gene11642, PH02Gene11651, PH02Gene12018, PH02Gene12055, PH02Gene12709, PH02Gene12729, PH02Gene12986, PH02Gene13893, PH02Gene13945, PH02Gene14004, PH02Gene14152, PH02Gene14161, PH02Gene14654, PH02Gene14785, PH02Gene16494, PH02Gene16611, PH02Gene16624, PH02Gene16939,
PH02Gene17253, PH02Gene18150, PH02Gene18464, PH02Gene19460, PH02Gene19603, PH02Gene19943, PH02Gene20281, PH02Gene20799, PH02Gene21890, PH02Gene24092, PH02Gene24098, PH02Gene24189, PH02Gene24287, PH02Gene24603, PH02Gene24762, PH02Gene25158, PH02Gene25241, PH02Gene26985, PH02Gene27219, PH02Gene28404, PH02Gene28584, PH02Gene29000, PH02Gene29401, PH02Gene29761, PH02Gene29976,
PH02Gene30228, PH02Gene30762, PH02Gene31106, PH02Gene33592, PH02Gene33598, PH02Gene33917, PH02Gene34109, PH02Gene34946, PH02Gene35273, PH02Gene35274, PH02Gene36539, PH02Gene38177, PH02Gene38452, PH02Gene39318, PH02Gene39445, PH02Gene41649, PH02Gene42406, PH02Gene43076, PH02Gene44017, PH02Gene44743, PH02Gene44818, PH02Gene45109, PH02Gene45130, PH02Gene45146, PH02Gene45439,
PH02Gene45603, PH02Gene46147, PH02Gene48370, PH02Gene48830, PH02Gene48843, PH02Gene49187, PH02Gene50343, PH02Gene50475, PH02Gene50543, PH02Gene50554, PH02Gene51220
